# Protein homeostasis > ubiquitin-proteasome system > N-degron pathways > Ac/N-degron pathway > Doa10 E3 ubiquitin ligase complex

Organism: Lolium perenne
Source: MapMan bin assignment (PLAZA 5.0)

Protein homeostasis > ubiquitin-proteasome system > N-degron pathways > Ac/N-degron pathway > Doa10 E3 ubiquitin ligase complex > E3 ubiquitin ligase component Doa10 (6):
V3.Lp_chr1_0G19582, V3.Lp_chr1_0G19590, V3.Lp_chr3_0G10208, V3.Lp_chr3_0G7638, V3.Lp_chr7_0.1G12182, V3.Lp_chr7_0.1G8270

Protein homeostasis > ubiquitin-proteasome system > N-degron pathways > Ac/N-degron pathway > Doa10 E3 ubiquitin ligase complex > E2 ubiquitin-conjugating component Ubc32 (1):
- V3.Lp_chr4_0G21874

Protein homeostasis > ubiquitin-proteasome system > N-degron pathways > Ac/N-degron pathway > Doa10 E3 ubiquitin ligase complex > E2 ubiquitin-conjugating component Ubc33/34 (1):
- V3.Lp_chr7_0.1G1680

Identifier: 19.2.1.1.1
Parent bin: Protein homeostasis > ubiquitin-proteasome system > N-degron pathways > Ac/N-degron pathway
Child terms with annotated genes: Protein homeostasis > ubiquitin-proteasome system > N-degron pathways > Ac/N-degron pathway > Doa10 E3 ubiquitin ligase complex > E3 ubiquitin ligase component Doa10 (6); Protein homeostasis > ubiquitin-proteasome system > N-degron pathways > Ac/N-degron pathway > Doa10 E3 ubiquitin ligase complex > E2 ubiquitin-conjugating component Ubc32 (1); Protein homeostasis > ubiquitin-proteasome system > N-degron pathways > Ac/N-degron pathway > Doa10 E3 ubiquitin ligase complex > E2 ubiquitin-conjugating component Ubc33/34 (1)
